Organism: Petunia axillaris
Source: MapMan bin assignment (PLAZA 5.0)

Genes assigned to this bin (6):
Peaxi162Scf00160g00031, Peaxi162Scf01554g00011, Peaxi162Scf00632g00417, Peaxi162Scf00015g00244, Peaxi162Scf00848g00318, Peaxi162Scf00310g00419

MapMan bin: Cell cycle organisation > cell cycle control > cyclin-dependent regulation > cyclin activities > cyclin (CYCA)
Identifier: 13.1.1.1.1
Parent bin: Cell cycle organisation > cell cycle control > cyclin-dependent regulation > cyclin activities
